Methionine metabolism in Aspergillus oryzae
Subsystem of pAo_NRRL_5589 (panAsp-GEM), a genome-scale metabolic model of Aspergillus oryzae. It holds 14 reactions and 20 genes.

1. Homoserine O-acetyltransferase, EC 2.3.1.31
   acetyl-CoA + L-homoserine <-> coenzyme A + O-acetyl-L-homoserine  (cytoplasm)
   Genes: cluster_2573 or cluster_2645 or cluster_442

2. O-acetylhomoserine (thiol)-lyase, EC 2.5.1.49
   H2S + O-acetyl-L-homoserine -> acetate + L-homocysteine  (cytoplasm)
   Genes: cluster_9131

3. 5-methyltetrahydropteroyltriglutamate - homocysteine S-methyltransferase, EC 2.1.1.14
   L-homocysteine + 5-methyltetrahydropteroyltri-L-glutamate -> L-methionine + tetrahydropteroyltri-L-glutamate  (cytoplasm)
   Genes: cluster_10649 or cluster_3643

4. S-adenosylmethionine synthetase, EC 2.5.1.6
   ATP + L-methionine + H2O -> phosphate + diphosphate + S-adenosyl-L-methionine  (cytoplasm)
   Genes: cluster_8270

5. Diphthine synthase, EC 2.1.1.98
   2-(3-amino-3-carboxypropyl)-L-histidine + S-adenosyl-L-methionine -> 2-[3-carboxy-3-(methylammonio)propyl]-L-histidine + S-adenosyl-L-homocysteine  (cytoplasm)
   Genes: cluster_14007

6. Adenosylhomocysteinase, EC 3.3.1.1
   S-adenosyl-L-homocysteine + H2O -> adenosine + L-homocysteine  (cytoplasm)
   Genes: cluster_9478

7. 5-methyltetrahydropteroyltriglutamate - homocysteine S-methyltransferase, EC 2.1.1.13
   L-homocysteine + 5-methyltetrahydrofolate -> L-methionine + tetrahydrofolate  (cytoplasm)
   Genes: cluster_10649 or cluster_3643

8. Methionyl-tRNA synthetase, EC 6.1.1.10
   ATP + L-methionine + transfer RNA -> AMP + L-methionyl-tRNA(Met) + diphosphate  (cytoplasm)
   Genes: cluster_6256

9. Homocysteine S-methyltransferase, EC 2.1.1.10
   L-homocysteine + S-adenosyl-L-methionine -> L-methionine + S-adenosyl-L-homocysteine  (cytoplasm)
   Genes: cluster_2648

10. S-methyl-5-thioadenosine phosphorylase, EC 2.4.2.28
   5'-S-methyl-5'-thioadenosine + phosphate -> S-methyl-5-thio-D-ribose 1-phosphate + adenine  (cytoplasm)
   Genes: cluster_3317

11. Cystathionine gamma-synthase, EC 2.5.1.48
   L-cysteine + O-phospho-L-homoserine -> L-cystathionine + succinate  (cytoplasm)
   Genes: cluster_171 or cluster_6076

12. cystathionine beta-lyase, EC 4.4.1.8
   H2O + L-cystathionine -> L-homocysteine + NH3 + pyruvate  (cytoplasm)
   Genes: cluster_10793 or cluster_3176 or cluster_604 or cluster_6963

13. Cystathionine gamma-lyase, EC 4.4.1.1
   L-cystathionine + H2O -> L-cysteine + NH3 + 2-oxobutanoate  (cytoplasm)
   Genes: cluster_10400 or cluster_4211

14. Cystathionine gamma-synthase, EC 2.5.1.48
   L-cysteine + O-succinyl-L-homoserine -> L-cystathionine + succinate  (cytoplasm)
   Genes: cluster_171 or cluster_6076